Organism: Acidilutibacter cellobiosedens. Proteins placed by automatic annotation (unreviewed entries).

Sub-pathway: L-methionine from S-methyl-5-thio-alpha-D-ribose 1-phosphate
Step 1 of 6: S-methyl-5-thioribose-1-phosphate isomerase (EC 5.3.1.23). Genes: mtnA (EQM13_04075, A0A410Q9Z6)
  5-(methylsulfanyl)-alpha-D-ribose 1-phosphate = 5-(methylsulfanyl)-D-ribulose 1-phosphate [RHEA:19989]

Pathway: L-methionine biosynthesis via salvage pathway (amino-acid biosynthesis) in Acidilutibacter cellobiosedens.
